Phytohormone action > signalling peptides > NCRP (non-cysteine-rich-peptide) category > IDL-peptide activity
Arabidopsis thaliana, MapMan bin assignment (MapMan store resource 532)

Identifier: 11.10.1.5
Parent bin: Phytohormone action > signalling peptides > NCRP (non-cysteine-rich-peptide) category
Child terms with annotated genes: Phytohormone action > signalling peptides > NCRP (non-cysteine-rich-peptide) category > IDL-peptide activity > IDA/IDL-precursor polypeptide (6); Phytohormone action > signalling peptides > NCRP (non-cysteine-rich-peptide) category > IDL-peptide activity > IDA/IDL-peptide receptor kinase (HAESA) (3); Phytohormone action > signalling peptides > NCRP (non-cysteine-rich-peptide) category > IDL-peptide activity > regulatory phosphatase of receptor kinase (KAPP) (1)

Phytohormone action > signalling peptides > NCRP (non-cysteine-rich-peptide) category > IDL-peptide activity > IDA/IDL-precursor polypeptide (6):
- IDL3 (inflorescence deficient in abscission (IDA)-like 3)
- IDL1 (inflorescence deficient in abscission (IDA)-like 1)
- IDL4 (inflorescence deficient in abscission (IDA)-like 4)
- IDL5 (inflorescence deficient in abscission (IDA)-like 5)
- IDL2 (inflorescence deficient in abscission (IDA)-like 2)
- IDA (Putative membrane lipoprotein)

Phytohormone action > signalling peptides > NCRP (non-cysteine-rich-peptide) category > IDL-peptide activity > IDA/IDL-peptide receptor kinase (HAESA) (3):
HAE, HSL1, HSL2

Phytohormone action > signalling peptides > NCRP (non-cysteine-rich-peptide) category > IDL-peptide activity > regulatory phosphatase of receptor kinase (KAPP) (1):
KAPP
